Pathway: Base excision repair - Streptomyces nigra
KEGG pathway snz03410
Organism: Streptomyces nigra (Prokaryotes > Bacteria > Actinomycetota > Streptomyces)
Genes are placed on KEGG's reference pathway by orthology. The organism may not use every step.
Only part of this genome's gene assignments is listed here.
Class: Genetic Information Processing > Replication and repair

Base excision repair (BER) is the predominant DNA damage repair pathway for the processing of small base lesions, derived from oxidation and alkylation damages. BER is normally defined as DNA repair initiated by lesion-specific DNA glycosylases and completed by either of the two sub-pathways: short-patch BER where only one nucleotide is replaced and long-patch BER where 2-13 nucleotides are replaced. Each sub-pathway of BER relies on the formation of protein complexes that assemble at the site of the DNA lesion and facilitate repair in a coordinated fashion. This process of complex formation appears to provide an increase in specificity and efficiency to the BER pathway, thereby facilitating the maintenance of genome integrity by preventing the accumulation of highly toxic repair intermediates.

Genes:
* xth (DC008_14430): exodeoxyribonuclease III [K01142; EC 3.1.11.2]
* xth (DC008_28160): exodeoxyribonuclease III [K01142; EC 3.1.11.2]
* DC008_08950: endonuclease IV [K01151; EC 3.1.21.2]
* DC008_22775: DNA-3-methyladenine glycosylase I [K01246; EC 3.2.2.20]
* DC008_00655: DNA ligase (NAD(+)) LigA [K01972; EC 6.5.1.2]
* DC008_24630: DNA ligase (NAD(+)) LigA [K01972; EC 6.5.1.2]
* DC008_08320: DNA polymerase I [K02335; EC 2.7.7.7]
* DC008_19580: adenine glycosylase [K03575; EC 3.2.2.31]
* DC008_03725: uracil-DNA glycosylase [K03648; EC 3.2.2.27]
* DC008_04770: uracil-DNA glycosylase [K03648; EC 3.2.2.27]
* DC008_04475: G\/U mismatch-specific DNA glycosylase [K03649; EC 3.2.2.28]
* DC008_07155: DNA-3-methyladenine glycosylase [K03652; EC 3.2.2.21]
* DC008_11390: DNA glycosylase [K05522; EC 3.2.2.-, 4.2.99.18]
* DC008_25980: DNA glycosylase [K05522; EC 3.2.2.-, 4.2.99.18]
* DC008_16590: formamidopyrimidine-DNA glycosylase [K10563; EC 3.2.2.23, 4.2.99.18]
* DC008_25075: DNA-formamidopyrimidine glycosylase [K10563; EC 3.2.2.23, 4.2.99.18]
* DC008_30595: endonuclease VIII [K10563; EC 3.2.2.23, 4.2.99.18]
* nth (DC008_19065): endonuclease III [K10773; EC 3.2.2.-, 4.2.99.18]
* DC008_27660: AraC family transcriptional regulator [K13529; EC 3.2.2.21]
* DC008_28310: DNA-3-methyladenine glycosylase [K13529; EC 3.2.2.21]
* DC008_08250: uracil-DNA glycosylase [K21929; EC 3.2.2.27]
